Pathway: Flagellar assembly - Mannheimia succiniciproducens
KEGG pathway msu02040
Organism: Mannheimia succiniciproducens (Prokaryotes > Bacteria > other Gammaproteobacteria > Basfia)
The steps and any description are KEGG's general ones. This genome's genes are matched to them by orthology.
Class: Cellular Processes > Cell motility

Genes
- artI (MS1277): ArtI protein [K02424]
- rpoD (MS1760): RpoD protein [K03086]

Related pathways
- Bacterial chemotaxis; Bacterial secretion system
